Organism: [Actinomadura] parvosata subsp. kistnae. Proteins placed by automatic annotation (unreviewed entries).

Other members. Genes: prcB (BKM31_06460, A0A1U9ZT94), pup (BKM31_06430, A0A1U9ZTA7), pafA (BKM31_06475, A0A1U9ZTD0), prcA (BKM31_06465, A0A1V0AJ36)

Pathway: proteasomal Pup-dependent pathway (protein degradation) in [Actinomadura] parvosata subsp. kistnae.
